Oxidative phosphorylation - Mycobacteroides saopaulense
KEGG pathway msao00190
Organism: Mycobacteroides saopaulense (Prokaryotes > Bacteria > Actinomycetota > Mycobacteroides)
Derived from the reference map by orthology, which does not show that the pathway is active here.
Class: Metabolism > Energy metabolism

## Reactions
Succinate + Quinone => Fumarate + Hydroquinone. Quinone + Succinate <=> Hydroquinone + Fumarate (R02164, EC 1.3.5.1). Catalysed by succinate dehydrogenase flavoprotein subunit: sdhA (MYCSP_20655), MYCSP_16950; succinate dehydrogenase iron-sulfur subunit: MYCSP_20660, MYCSP_16955; succinate dehydrogenase cytochrome b subunit: MYCSP_16940; succinate dehydrogenase membrane anchor subunit: MYCSP_16945.
Ubiquinone + NADH + H+ => Ubiquinol + NAD+. Ubiquinone + NADH + H+ + 4 H+ <=> Ubiquinol + NAD+ + 4 H+ (R11945, EC 7.1.1.2). Catalysed by NADH-quinone oxidoreductase subunit A: MYCSP_09115; NADH-quinone oxidoreductase subunit B: MYCSP_09120; NADH-quinone oxidoreductase subunit C: MYCSP_09125; NADH-quinone oxidoreductase subunit D: MYCSP_09130; NADH-quinone oxidoreductase subunit F: MYCSP_09140; NADH-quinone oxidoreductase subunit G: MYCSP_09145; NADH-quinone oxidoreductase subunit H: MYCSP_09150; NADH-quinone oxidoreductase subunit I: MYCSP_09155; NADH-quinone oxidoreductase subunit J: MYCSP_09160; NADH-quinone oxidoreductase subunit K: MYCSP_09165; NADH-quinone oxidoreductase subunit L: MYCSP_09170; NADH-quinone oxidoreductase subunit M: MYCSP_09175; NADH-quinone oxidoreductase subunit N: MYCSP_09180.

## Other genes on the map
MYCSP_10840: NADH dehydrogenase [K03885; EC 1.6.5.9]
MYCSP_19660: pyridine nucleotide-disulfide oxidoreductase [K03885; EC 1.6.5.9]
MYCSP_04865: pyridine nucleotide-disulfide oxidoreductase [K03885; EC 1.6.5.9]
MYCSP_08595: menaquinol-cytochrome C reductase [K03890; EC 7.1.1.8]
MYCSP_10630: menaquinol-cytochrome C reductase [K03891; EC 7.1.1.8]
MYCSP_08590: menaquinol-cytochrome C reductase [K03891; EC 7.1.1.8]
MYCSP_08600: cytochrome C [K03889; EC 7.1.1.8]
MYCSP_12295: protoheme IX farnesyltransferase [K02257; EC 2.5.1.141]
MYCSP_08570: cytochrome C oxidase subunit IV [K27109; EC 7.1.1.9]
MYCSP_08605: cytochrome B [K02276; EC 7.1.1.9]
MYCSP_04505: cytochrome C oxidase subunit 1 [K02274; EC 7.1.1.9]
MYCSP_15530: cytochrome C oxidase subunit 1 [K02274; EC 7.1.1.9]
MYCSP_08565: cytochrome C oxidase subunit II [K02275; EC 7.1.1.9]
MYCSP_12275: membrane protein [K02259; EC 1.17.99.9]
MYCSP_11680: cytochrome BD ubiquinol oxidase subunit I [K00425; EC 7.1.1.7]
MYCSP_11685: cytochrome C oxidase assembly protein [K00426; EC 7.1.1.7]
MYCSP_06420: ATP synthase F0F1 subunit alpha [K02111; EC 7.1.2.2, 7.2.2.1]
MYCSP_06430: ATP F0F1 synthase subunit beta [K02112; EC 7.1.2.2, 7.2.2.1]
MYCSP_06425: ATP synthase F0F1 subunit gamma [K02115]
MYCSP_06415: ATP F0F1 synthase subunit delta [K02109]
MYCSP_06435: ATP synthase F0F1 subunit epsilon [K02114]
MYCSP_06400: ATP synthase F0F1 subunit A [K02108]
MYCSP_06410: ATP synthase F0F1 subunit B [K02109]
MYCSP_06405: ATP F0F1 synthase subunit C [K02110]
MYCSP_02175: inorganic pyrophosphatase [K01507; EC 3.6.1.1]
MYCSP_14990: polyphosphate kinase [K00937; EC 2.7.4.1]
MYCSP_04485: polyphosphate kinase [K22468; EC 2.7.4.34]
MYCSP_19340: polyphosphate kinase [K22468; EC 2.7.4.34]

## Modules complete in this genome
Succinate dehydrogenase, prokaryotes (M00149)
Cytochrome bc1 complex respiratory unit (M00151)
Cytochrome c oxidase, prokaryotes (M00155)
F-type ATPase, prokaryotes and chloroplasts (M00157)
